Organism: Mycobacterium shottsii. Proteins placed by automatic annotation (unreviewed entries).

Sub-pathway: D-ribose 5-phosphate from D-ribulose 5-phosphate (non-oxidative stage)
Step 1 of 1: ribose-5-phosphate isomerase (EC 5.3.1.6). Genes: rpiB (MSHO_31110, A0A7I7LCK5)
  aldehydo-D-ribose 5-phosphate = D-ribulose 5-phosphate [RHEA:14657]

Sub-pathway: D-glyceraldehyde 3-phosphate and beta-D-fructose 6-phosphate from D-ribose 5-phosphate and D-xylulose 5-phosphate (non-oxidative stage)
Step 2 of 3: transaldolase (EC 2.2.1.2). Genes: tal (MSHO_34960, A0A7I7LDN3)
  D-sedoheptulose 7-phosphate + D-glyceraldehyde 3-phosphate = D-erythrose 4-phosphate + beta-D-fructose 6-phosphate [RHEA:17053]

Sub-pathway: D-ribulose 5-phosphate from D-glucose 6-phosphate (oxidative stage)
Step 1 of 3: glucose-6-phosphate dehydrogenase (NADP(+)) (EC 1.1.1.49); glucose-6-phosphate dehydrogenase [NAD(P)(+)] (EC 1.1.1.363). Genes: zwf1 (MSHO_17220, A0A7I7L9R5), zwf2 (MSHO_34950, A0A7I7LEW3)
  D-glucose 6-phosphate + NADP(+) = 6-phospho-D-glucono-1,5-lactone + NADPH + H(+) [RHEA:15841]
Step 2 of 3: 6-phosphogluconolactonase (EC 3.1.1.31). Genes: pgl (MSHO_34930, A0A7I7LED8)
  6-phospho-D-glucono-1,5-lactone + H2O = 6-phospho-D-gluconate + H(+) [RHEA:12556]
Step 3 of 3: phosphogluconate dehydrogenase (NADP(+)-dependent, decarboxylating) (EC 1.1.1.44). Genes: gnd1 (MSHO_40560, A0A7I7LFB0)
  6-phospho-D-gluconate + NADP(+) = D-ribulose 5-phosphate + CO2 + NADPH [RHEA:10116]

Pathway: pentose phosphate pathway (carbohydrate degradation) in Mycobacterium shottsii.
